# RNA biosynthesis > RNA polymerase III-dependent transcription > TFIIIf transcription factor heterodimer > small subunit

Organism: Sorghum bicolor
Source: MapMan bin assignment (PLAZA 5.0)

Genes assigned to this bin (1):
- LOC8076259 (uncharacterized LOC8076259)

Identifier: 15.4.6.1
Parent bin: RNA biosynthesis > RNA polymerase III-dependent transcription > TFIIIf transcription factor heterodimer
